Tetrahydrofolate biosynthesis in Lampropedia hyalina DSM 16112

Class: Cofactor biosynthesis. Proteins placed by automatic annotation (unreviewed entries).

Sub-pathway: 7,8-dihydrofolate from 2-amino-4-hydroxy-6-hydroxymethyl-7,8-dihydropteridine diphosphate and 4-aminobenzoate
Step 1 of 2: dihydropteroate synthase (EC 2.5.1.15). Genes: SAMN02745117_01090 (A0A1M4XQN2)
  (7,8-dihydropterin-6-yl)methyl diphosphate + 4-aminobenzoate = 7,8-dihydropteroate + diphosphate [RHEA:19949]
Step 2 of 2: tetrahydrofolate synthase (EC 6.3.2.17); dihydrofolate synthase (EC 6.3.2.12). Genes: SAMN02745117_01375 (A0A1M4Z3M0)
  (6S)-5,6,7,8-tetrahydrofolyl-(gamma-L-Glu)(n) + L-glutamate + ATP = (6S)-5,6,7,8-tetrahydrofolyl-(gamma-L-Glu)(n+1) + ADP + phosphate + H(+) [RHEA:10580]
  7,8-dihydropteroate + L-glutamate + ATP = 7,8-dihydrofolate + ADP + phosphate + H(+) [RHEA:23584]
  10-formyltetrahydrofolyl-(gamma-L-Glu)(n) + L-glutamate + ATP = 10-formyltetrahydrofolyl-(gamma-L-Glu)(n+1) + ADP + phosphate + H(+) [RHEA:51904]
  (6R)-5,10-methylenetetrahydrofolyl-(gamma-L-Glu)(n) + L-glutamate + ATP = (6R)-5,10-methylenetetrahydrofolyl-(gamma-L-Glu)(n+1) + ADP + phosphate + H(+) [RHEA:51912]

Sub-pathway: 5,6,7,8-tetrahydrofolate from 7,8-dihydrofolate
Step 1 of 1: dihydrofolate reductase (EC 1.5.1.3). Genes: SAMN02745117_01557 (A0A1M4ZZT1)
  (6S)-5,6,7,8-tetrahydrofolate + NADP(+) = 7,8-dihydrofolate + NADPH + H(+) [RHEA:15009]

Not placed at a step:
Other members. Genes: SAMN02745117_01916 (A0A1M5BIU6)
